A KEGG organism pathway
Organism: Rahnella aceris Y9602 (Prokaryotes > Bacteria > Enterobacteria > Rahnella)
The steps and any description are KEGG's general ones. This genome's genes are matched to them by orthology.

Reactions:
- L-Methionine => S-Adenosyl-L-methionine. Orthophosphate + Diphosphate + S-Adenosyl-L-methionine <=> ATP + L-Methionine + H2O (R00177, EC 2.5.1.6). Catalysed by S-adenosylmethionine synthetase: Rahaq_3531.
- cis-beta-D-Glucosyl-2-hydroxycinnamate => cis-2-Hydroxycinnamate. cis-beta-D-Glucosyl-2-hydroxycinnamate + H2O <=> cis-2-Hydroxycinnamate + D-Glucose (R04998, EC 3.2.1.21). Catalysed by beta-glucosidase: Rahaq_0531, Rahaq_1966.
- 3-Dehydroshikimate => 3,5-Dehydroshikimate. 3-Dehydroshikimate + NADP+ <=> 3,5-Dehydroshikimate + NADPH + H+ (R12885, EC 1.1.1.25). Catalysed by shikimate dehydrogenase: Rahaq_0381, Rahaq_3641.

This pathway is Biosynthesis of various plant secondary metabolites - Rahnella aceris Y9602.
KEGG pathway rah00999
Class: Metabolism > Biosynthesis of other secondary metabolites
